# Eubacterium callanderi DSM 2594

Carbohydrate-active enzymes of this genome, by CAZy family (locus or protein name [GenBank protein]).
Taxonomy ID: 53442
Lineage: cellular organisms; Bacteria; Bacillati; Bacillota; Clostridia; Eubacteriales; Eubacteriaceae; Eubacterium
Glycoside Hydrolases (GH) in 25 proteins; GlycosylTransferases (GT) in 36 proteins; Carbohydrate Esterases (CE) in 3 proteins; Carbohydrate-Binding Modules (CBM) in 7 proteins

GH3 (2): EUCA11A_08370 (BglB) [WPK70984.1]; EUCA11A_36940 (NagZ) [WPK73804.1]
GH4 (1): EUCA11A_09550 (MalH) [WPK71102.1]
GH13 (4): EUCA11A_02060 (Amys_1) [WPK70380.1]; EUCA11A_32010 (Tada_2) [WPK73324.1]; EUCA11A_12720 (ApU) [WPK71414.1]; EUCA11A_18610 (Amys_2) [WPK71987.1]
GH18 (3): EUCA11A_20650 [WPK72191.1]; EUCA11A_21540 [WPK72280.1]; EUCA11A_42520 [WPK74353.1]
GH23 (6): EUCA11A_18490 [WPK71975.1]; EUCA11A_24830 (fragment) [WPK72609.1]; EUCA11A_40910 [WPK74199.1]; EUCA11A_12430 [WPK71388.1]; EUCA11A_34910 [WPK73601.1]; EUCA11A_35910 [WPK73701.1]
GH25 (3): EUCA11A_37760 (Acm_2) [WPK73884.1]; EUCA11A_22950 (Acm_1) [WPK72421.1]; EUCA11A_21520 [WPK72278.1]
GH25+CBM50 (1): EUCA11A_20630 [WPK72189.1]
GH42 (1): EUCA11A_34220 (BgaB) [WPK73532.1]
GH77 (1): EUCA11A_14910 (MalQ) [WPK71627.1]
GT2 (9): EUCA11A_12960 (Ppm1) [WPK71438.1]; EUCA11A_12990 (Arnc_2) [WPK71441.1]; EUCA11A_19380 (Arnc_3) [WPK72064.1]; EUCA11A_13080 [WPK71450.1]; EUCA11A_12890 [WPK71431.1]; EUCA11A_12930 (WbbL) [WPK71435.1]; EUCA11A_29040 (EpsH) [WPK73028.1]; EUCA11A_02310 (CsbB) [WPK70405.1]; EUCA11A_12920 [WPK71434.1]
GT2+GT2 (1): EUCA11A_12900 (Arnc_1) [WPK71432.1]
GT4 (10): EUCA11A_43360 (BshA) [WPK74437.1]; EUCA11A_43270 (GtfA) [WPK74428.1]; EUCA11A_25200 (Msha_1) [WPK72646.1]; EUCA11A_13150 (Mgta_2) [WPK71457.1]; EUCA11A_31640 (PglA) [WPK73287.1]; EUCA11A_30530 (EpsD) [WPK73177.1]; EUCA11A_43260 (PglH) [WPK74427.1]; EUCA11A_25240 (Epsf_2) [WPK72650.1]; EUCA11A_25210 [WPK72647.1]; EUCA11A_43320 (Msha_2) [WPK74433.1]
GT5 (1): EUCA11A_12730 (GlgA) [WPK71415.1]
GT28 (3): EUCA11A_14200 (Ugtp_1) [WPK71556.1]; EUCA11A_25990 (Ugtp_2) [WPK72725.1]; EUCA11A_30150 (MurG) [WPK73139.1]
GT35 (2): EUCA11A_09460 (Glgp_1) [WPK71093.1]; EUCA11A_12760 (Glgp_2) [WPK71418.1]
GT39 (1): EUCA11A_28300 [WPK72955.1]
GT51 (2): EUCA11A_31410 (Mtga_1) [WPK73264.1]; EUCA11A_15690 (PbpF) [WPK71704.1]
GT119 (2): EUCA11A_30160 (Ftsw_2) [WPK73140.1]; EUCA11A_22330 (Ftsw_1) [WPK72359.1]
GT121 (1): EUCA11A_38530 [WPK73961.1]
GT134 (1): EUCA11A_25250 [WPK72651.1]
GTnc (3): EUCA11A_31600 [WPK73283.1]; EUCA11A_43280 [WPK74429.1]; EUCA11A_31610 [WPK73284.1]
CE4 (1): EUCA11A_01380 [WPK70316.1]
CE9 (1): EUCA11A_43080 (NagA) [WPK74409.1]
CEnc (1): EUCA11A_39310 [WPK74039.1]
CBM13 (1): EUCA11A_29500 [WPK73074.1]
CBM13+CBM13 (1): EUCA11A_35770 [WPK73687.1]
CBM48+GH13 (3): EUCA11A_12770 (Glgb_3) [WPK71419.1]; EUCA11A_05030 (Glgb_1) [WPK70674.1]; EUCA11A_11980 (Glgb_2) [WPK71343.1]
CBM54 (1): EUCA11A_00900 [WPK70268.1]